Organism: Chryseobacterium soldanellicola. Proteins placed by automatic annotation (unreviewed entries).

Sub-pathway: menaquinol from 1,4-dihydroxy-2-naphthoate
Step 1 of 2: 1,4-dihydroxy-2-naphthoate polyprenyltransferase (EC 2.5.1.74). Genes: menA (SAMN05421664_3480, A0A1H1G6U0)
  an all-trans-polyprenyl diphosphate + 1,4-dihydroxy-2-naphthoate + H(+) = a 2-demethylmenaquinol + CO2 + diphosphate [RHEA:26478]
Step 2 of 2: demethylmenaquinone methyltransferase (EC 2.1.1.163). Genes: menG (SAMN05421664_0209, A0A1H0XSK6)
  a 2-demethylmenaquinol + S-adenosyl-L-methionine = a menaquinol + S-adenosyl-L-homocysteine + H(+) [RHEA:42640]

Not placed at a step:
Member: 2-succinyl-5-enolpyruvyl-6-hydroxy-3-cyclohexene-1-carboxylic-acid synthase (EC 2.2.1.9). Genes: menD (SAMN05421664_1719, A0A1H1B4S4)
  isochorismate + 2-oxoglutarate + H(+) = 5-enolpyruvoyl-6-hydroxy-2-succinyl-cyclohex-3-ene-1-carboxylate + CO2 [RHEA:25593]
Member: 1,4-dihydroxy-2-naphthoyl-CoA synthase (EC 4.1.3.36). Genes: menB (SAMN05421664_3479, A0A1H1G6C6)
  2-succinylbenzoyl-CoA + H(+) = 1,4-dihydroxy-2-naphthoyl-CoA + H2O [RHEA:26562]

Pathway: menaquinone biosynthesis (quinol/quinone metabolism) in Chryseobacterium soldanellicola.
